L-tryptophan biosynthesis in Planococcus plakortidis

Class: Amino-acid biosynthesis. Proteins placed by automatic annotation (unreviewed entries).

Sub-pathway: L-tryptophan from chorismate
Step 1 of 5: anthranilate synthase (EC 4.1.3.27). Genes: trpE (BBI15_13210, A0A1C7EBK0)
  chorismate + L-glutamine = anthranilate + pyruvate + L-glutamate + H(+) [RHEA:21732]
Step 2 of 5: anthranilate phosphoribosyltransferase (EC 2.4.2.18). Genes: trpD (BBI15_14195, A0A1C7EC28)
  N-(5-phospho-beta-D-ribosyl)anthranilate + diphosphate = 5-phospho-alpha-D-ribose 1-diphosphate + anthranilate [RHEA:11768]
Step 4 of 5: indole-3-glycerol-phosphate synthase (EC 4.1.1.48). Genes: trpC (BBI15_14200, A0A1C7EC25)
  1-(2-carboxyphenylamino)-1-deoxy-D-ribulose 5-phosphate + H(+) = (1S,2R)-1-C-(indol-3-yl)glycerol 3-phosphate + CO2 + H2O [RHEA:23476]
Step 5 of 5: tryptophan synthase (EC 4.2.1.20). Genes: trpA (BBI15_14210, A0A1C7ECV7), trpB (BBI15_14205, A0A1C7EDF5)
  (1S,2R)-1-C-(indol-3-yl)glycerol 3-phosphate + L-serine = D-glyceraldehyde 3-phosphate + L-tryptophan + H2O [RHEA:10532]
